Organism: Arachis ipaensis

Inferred computationally, by protein orthology, from the curated rice pathway; names of forms and residue numbers follow that pathway's proteins.

Steps (the source gives no order):

1. isopentenyl-diphosphate delta-isomerase
Reaction: IPPP → DMAPP
Location: plastid stroma
Catalysed by: Araip.SNW0B, isopentenyl-diphosphate delta-isomerase activity (EC 5.3.3.2)
Where:
  IPPP = isopentenyl diphosphate(3-)
  DMAPP = prenyl diphosphate
Follows, from another pathway: 1-hydroxy-2-methyl-2-(E)-butenyl 4-diphosphate+NAD(P)H+H+->delta3-isopentenyl-PP+NAD(P)++H2O

2. a trans-polyisoprenyln-PP+delta3-isopentenyl-PP->a trans-polyisoprenyln-PP+diphosphate
Reaction: a trans-polyisoprenyln-PP + IPPP → a trans-polyisoprenyln-PP + PPi
Location: plastid stroma
Catalysed by: Araip.4N7WF, transferase activity, transferring alkyl or aryl (other than methyl) groups (EC 2.5, 2.5.1)

3. di-trans,poly-cis-decaprenylcistransferase
Reaction: a cis,trans-polyisoprenyln-PP + IPPP → a cis,trans-polyisoprenyln-PP + PPi
Location: plastid stroma
Catalysed by: Homologues of dehydrodolichyl diphosphate synthase (LOC_OS07G41680.1), transferase activity, transferring alkyl or aryl (other than methyl) groups (EC 2.5, 2.5.1)
Where:
  Homologues of dehydrodolichyl diphosphate synthase (LOC_OS07G41680.1) = any of Araip.SZE3A, Araip.SXT77

Genes (4): Araip.4N7WF, Araip.SNW0B, Araip.SXT77, Araip.SZE3A

These steps make up the pathway: Polyisoprenoid biosynthesis
Plant Reactome R-AIP-1119367; GO: isoprenoid biosynthetic process (GO:0008299)

Part of: Secondary metabolism